Organism: Zosterops lateralis melanops. Proteins placed by automatic annotation (unreviewed entries).

Sub-pathway: (R)-mevalonate from acetyl-CoA
Step 2 of 3: hydroxymethylglutaryl-CoA synthase (EC 2.3.3.10). Genes: ENSZLMG00000013201.1 (A0A8D2PTJ1), ENSZLMG00000014572.1 (A0A8D2PXH1)
  acetoacetyl-CoA + acetyl-CoA + H2O = (3S)-3-hydroxy-3-methylglutaryl-CoA + CoA + H(+) [RHEA:10188]
Step 3 of 3: hydroxymethylglutaryl-CoA reductase (NADPH) (EC 1.1.1.34). Genes: ENSZLMG00000008375.1 (A0A8D2PEV6)
  (R)-mevalonate + 2 NADP(+) + CoA = (3S)-3-hydroxy-3-methylglutaryl-CoA + 2 NADPH + 2 H(+) [RHEA:15989]

Pathway: (R)-mevalonate biosynthesis (metabolic intermediate biosynthesis) in Zosterops lateralis melanops.
